L-histidine biosynthesis in Petropleomorpha daqingensis

Class: Amino-acid biosynthesis. Proteins placed by automatic annotation (unreviewed entries).

Sub-pathway: L-histidine from 5-phospho-alpha-D-ribose 1-diphosphate
Step 1 of 9: ATP phosphoribosyltransferase (EC 2.4.2.17). Genes: hisG (GGQ55_004191, A0A853CPQ5)
  1-(5-phospho-beta-D-ribosyl)-ATP + diphosphate = 5-phospho-alpha-D-ribose 1-diphosphate + ATP [RHEA:18473]
Step 2 of 9: phosphoribosyl-ATP diphosphatase (EC 3.6.1.31). Genes: GGQ55_004190 (A0A853CN32)
  1-(5-phospho-beta-D-ribosyl)-ATP + H2O = 1-(5-phospho-beta-D-ribosyl)-5'-AMP + diphosphate + H(+) [RHEA:22828]
Step 3 of 9: phosphoribosyl-AMP cyclohydrolase (EC 3.5.4.19); phosphoribosyl-ATP diphosphatase (EC 3.6.1.31). Genes: hisI (GGQ55_004075, A0A853CJS5)
  1-(5-phospho-beta-D-ribosyl)-5'-AMP + H2O = 1-(5-phospho-beta-D-ribosyl)-5-[(5-phospho-beta-D-ribosylamino)methylideneamino]imidazole-4-carboxamide [RHEA:20049]
  1-(5-phospho-beta-D-ribosyl)-ATP + H2O = 1-(5-phospho-beta-D-ribosyl)-5'-AMP + diphosphate + H(+) [RHEA:22828]
Step 4 of 9: 1-(5-phosphoribosyl)-5-[(5-phosphoribosylamino)methylideneamino]imidazole-4-carboxamide isomerase (EC 5.3.1.16). Genes: hisA (GGQ55_004063, A0A853CIL6)
  1-(5-phospho-beta-D-ribosyl)-5-[(5-phospho-beta-D-ribosylamino)methylideneamino]imidazole-4-carboxamide = 5-[(5-phospho-1-deoxy-D-ribulos-1-ylimino)methylamino]-1-(5-phospho-beta-D-ribosyl)imidazole-4-carboxamide [RHEA:15469]
Step 5 of 9: imidazole glycerol-phosphate synthase (EC 4.3.2.10). Genes: hisF (GGQ55_004065, A0A853CJR4)
  5-[(5-phospho-1-deoxy-D-ribulos-1-ylimino)methylamino]-1-(5-phospho-beta-D-ribosyl)imidazole-4-carboxamide + L-glutamine = D-erythro-1-(imidazol-4-yl)glycerol 3-phosphate + 5-amino-1-(5-phospho-beta-D-ribosyl)imidazole-4-carboxamide + L-glutamate + H(+) [RHEA:24793]
Step 5 of 9: imidazole glycerol-phosphate synthase (EC 4.3.2.10); glutaminase (EC 3.5.1.2). Genes: hisH (GGQ55_004056, A0A853CNH3)
  5-[(5-phospho-1-deoxy-D-ribulos-1-ylimino)methylamino]-1-(5-phospho-beta-D-ribosyl)imidazole-4-carboxamide + L-glutamine = D-erythro-1-(imidazol-4-yl)glycerol 3-phosphate + 5-amino-1-(5-phospho-beta-D-ribosyl)imidazole-4-carboxamide + L-glutamate + H(+) [RHEA:24793]
  L-glutamine + H2O = L-glutamate + NH4(+) [RHEA:15889]
Step 6 of 9: imidazoleglycerol-phosphate dehydratase (EC 4.2.1.19). Genes: hisB (GGQ55_004054, A0A853CK86)
  D-erythro-1-(imidazol-4-yl)glycerol 3-phosphate = 3-(imidazol-4-yl)-2-oxopropyl phosphate + H2O [RHEA:11040]
Step 7 of 9: histidinol-phosphate transaminase (EC 2.6.1.9). Genes: hisC (GGQ55_004053, A0A853CIK4)
  L-histidinol phosphate + 2-oxoglutarate = 3-(imidazol-4-yl)-2-oxopropyl phosphate + L-glutamate [RHEA:23744]
Step 8 of 9: histidinol-phosphatase (EC 3.1.3.15). Genes: GGQ55_000793 (A0A853C9C2), GGQ55_001901 (A0A853CHX6)
  L-histidinol phosphate + H2O = L-histidinol + phosphate [RHEA:14465]
Step 9 of 9: histidinol dehydrogenase (EC 1.1.1.23). Genes: hisD (GGQ55_004052, A0A853CIE1)
  L-histidinol + 2 NAD(+) + H2O = L-histidine + 2 NADH + 3 H(+) [RHEA:20641]
